XMP biosynthesis via de novo pathway in Thermopolyspora flexuosa

Class: Purine metabolism. Proteins placed by automatic annotation (unreviewed entries).

Sub-pathway: XMP from IMP
Step 1 of 1: IMP dehydrogenase (EC 1.1.1.205). Genes: guaB (FHX40_3772, A0A543J2H1)
  IMP + NAD(+) + H2O = XMP + NADH + H(+) [RHEA:11708]
